Carbon fixation in photosynthetic organisms - Streptomyces chengbuensis
KEGG pathway sche00710
Organism: Streptomyces chengbuensis (Prokaryotes > Bacteria > Actinomycetota > Streptomyces)
Genes are placed on KEGG's reference pathway by orthology. The organism may not use every step.
Class: Metabolism > Energy metabolism

CAM (Crassulacean acid metabolism), dark (module M00168, complete in this genome)
(1) Phosphoenolpyruvate + CO2 => Oxaloacetate. Orthophosphate + Oxaloacetate <=> H2O + Phosphoenolpyruvate + CO2 (R00345, EC 4.1.1.31). Catalysed by phosphoenolpyruvate carboxylase: ppc (QRN89_14240).
(2) Oxaloacetate => (S)-Malate. (S)-Malate + NAD+ <=> Oxaloacetate + NADH + H+ (R00342, EC 1.1.1.37). Catalysed by malate dehydrogenase: QRN89_21280.

Reductive pentose phosphate cycle (Calvin cycle) (module M00165, partly present)
(1) CO2 + D-Ribulose 1,5-bisphosphate => 3-Phospho-D-glycerate. Reaction R00024. No gene is listed for this step.
(2) 3-Phospho-D-glycerate => 3-Phospho-D-glyceroyl phosphate. ATP + 3-Phospho-D-glycerate <=> ADP + 3-Phospho-D-glyceroyl phosphate (R01512, EC 2.7.2.3). Catalysed by phosphoglycerate kinase: QRN89_07875.
(3) 3-Phospho-D-glyceroyl phosphate => D-Glyceraldehyde 3-phosphate. D-Glyceraldehyde 3-phosphate + Orthophosphate + NAD+ <=> 3-Phospho-D-glyceroyl phosphate + NADH + H+ (R01061, EC 1.2.1.12). Catalysed by glyceraldehyde 3-phosphate dehydrogenase (phosphorylating): gap (QRN89_07880), gap (QRN89_26300), QRN89_33345.
(4) D-Glyceraldehyde 3-phosphate <=> Glycerone phosphate (R01015, EC 5.3.1.1). Catalysed by triosephosphate isomerase (TIM): tpiA (QRN89_07870).
(5) D-Glyceraldehyde 3-phosphate + Glycerone phosphate => D-Fructose 1,6-bisphosphate. D-Fructose 1,6-bisphosphate <=> Glycerone phosphate + D-Glyceraldehyde 3-phosphate (R01068, EC 4.1.2.13). Catalysed by fructose-bisphosphate aldolase, class II: QRN89_02815, fbaA (QRN89_18770).
(6) D-Fructose 1,6-bisphosphate => D-Fructose 6-phosphate. D-Fructose 1,6-bisphosphate + H2O <=> D-Fructose 6-phosphate + Orthophosphate (R00762, EC 3.1.3.11). Catalysed by fructose-1,6-bisphosphatase II: glpX (QRN89_22320).
(7) D-Fructose 6-phosphate + D-Glyceraldehyde 3-phosphate <=> D-Erythrose 4-phosphate + D-Xylulose 5-phosphate (R01067, EC 2.2.1.1). Catalysed by transketolase: tkt (QRN89_07820), tkt (QRN89_27040).
(8) D-Erythrose 4-phosphate + Glycerone phosphate => Sedoheptulose 1,7-bisphosphate. Sedoheptulose 1,7-bisphosphate <=> Glycerone phosphate + D-Erythrose 4-phosphate (R01829, EC 4.1.2.13). Catalysed by fructose-bisphosphate aldolase, class II: QRN89_02815, fbaA.
(9) From the product of step 7: D-Erythrose 4-phosphate + D-Fructose 6-phosphate => Sedoheptulose 7-phosphate + D-Glyceraldehyde 3-phosphate. Sedoheptulose 7-phosphate + D-Glyceraldehyde 3-phosphate <=> D-Erythrose 4-phosphate + D-Fructose 6-phosphate (R08575, EC 2.2.1.2). Catalysed by transaldolase: tal (QRN89_07825).
(10) From the product of step 8: Sedoheptulose 1,7-bisphosphate => Sedoheptulose 7-phosphate. Reaction R01845. No gene is listed for this step.
(11) Sedoheptulose 7-phosphate + D-Glyceraldehyde 3-phosphate <=> D-Ribose 5-phosphate + D-Xylulose 5-phosphate (R01641, EC 2.2.1.1). Catalysed by transketolase: tkt.
(12) D-Ribose 5-phosphate <=> D-Ribulose 5-phosphate (R01056, EC 5.3.1.6). Catalysed by ribose 5-phosphate isomerase B: QRN89_11815.
(13) From the product of step 11: D-Xylulose 5-phosphate => D-Ribulose 5-phosphate. D-Ribulose 5-phosphate <=> D-Xylulose 5-phosphate (R01529, EC 5.1.3.1). Catalysed by ribulose-phosphate 3-epimerase: rpe (QRN89_05395).
(14) D-Ribulose 5-phosphate => D-Ribulose 1,5-bisphosphate. Reaction R01523. No gene is listed for this step.

Further reactions
Pyruvate => Phosphoenolpyruvate. ATP + Pyruvate + Orthophosphate <=> AMP + Phosphoenolpyruvate + Diphosphate (R00206, EC 2.7.9.1). Catalysed by pyruvate, orthophosphate dikinase: ppdK (QRN89_01025), ppdK (QRN89_11170).

Modules complete in this genome
CAM (Crassulacean acid metabolism), dark (M00168)
